7,8-dihydroneopterin triphosphate biosynthesis in Geodermatophilus pulveris

Class: Cofactor biosynthesis. Proteins placed by automatic annotation (unreviewed entries).

Sub-pathway: 7,8-dihydroneopterin triphosphate from GTP
Step 1 of 1: GTP cyclohydrolase I (EC 3.5.4.16). Genes: folE (SAMN06893096_106160, A0A239GFM3)
  GTP + H2O = 7,8-dihydroneopterin 3'-triphosphate + formate + H(+) [RHEA:17473]
